Organism: Lupinus angustifolius

Inferred computationally, by protein orthology, from the curated rice pathway; names of forms and residue numbers follow that pathway's proteins.

Steps:

Step 1: glutamate synthase (NADPH)
Reaction: L-Gln + 2OG + NADPH + H+ -> 2 L-Glu + NADP+
Takes place in: plastid stroma
Catalysed by: Homologues of hydroxyacid oxidase 1 (LOC_OS03G57220.1) [cytosol], glutamate synthase (NADPH) activity (EC 1.4.1.13)
Where:
  L-Gln = L-glutamine zwitterion
  2OG = 2-oxoglutarate(2-)
  L-Glu = L-glutamate(1-)
  Homologues of hydroxyacid oxidase 1 (LOC_OS03G57220.1) = any of LOC109357293, LOC109348048

Participating genes (2): LOC109348048, LOC109357293

These steps make up the pathway: Glutamate biosynthesis I
Plant Reactome R-LAN-1119596; GO: L-glutamate biosynthetic process (GO:0097054)

Parent pathway: Amino acid biosynthesis